EMBL GEMs Lysinimicrobium subtropicum NBRC 109396: Alternate Carbon Metabolism
Organism: Lysinimicrobium subtropicum NBRC 109396
73 reactions and 57 genes.
The model file names no subsystems; reactions are grouped by the subsystem or pathway that their identifiers have in BiGG, VMH, KEGG or MetaCyc, so a group may be only a fragment of its pathway.

1. S-Propane-1,2-diol facilitated transport (12PPDt)
   (S)-Propane-1,2-diol [extracellular space] ⇌ (S)-Propane-1,2-diol [cytosol]

2. 2-dehydro-D-gluconate reductase (NADH) (2DGLCNRx)
   H+ + Nicotinamide adenine dinucleotide - reduced + 2-Dehydro-D-gluconate → D-Gluconate + Nicotinamide adenine dinucleotide  (cytosol)
   Genes: WP_062304920.1

3. 5-dehydro-D-gluconate reductase (5DGLCNR), EC 1.1.1.69
   5-Dehydro-D-gluconate + H+ + Nicotinamide adenine dinucleotide phosphate - reduced ⇌ D-Gluconate + Nicotinamide adenine dinucleotide phosphate  (cytosol)
   Genes: WP_082105442.1

4. Gluconokinase (GNK), EC 2.7.1.12
   ATP + D-Gluconate → 6-Phospho-D-gluconate + ADP + H+  (cytosol)
   Genes: WP_062303796.1

5. N-acetylglucosamine-6-phosphate deacetylase (AGDC), EC 3.5.1.25
   N-Acetyl-D-glucosamine 6-phosphate + H2O → Acetate + D-Glucosamine 6-phosphate  (cytosol)
   Genes: WP_062305113.1

6. Glucosamine-6-phosphate deaminase (G6PDA), EC 3.5.99.6
   D-Glucosamine 6-phosphate + H2O → D-Fructose 6-phosphate + Ammonium  (cytosol)
   Genes: WP_062305110.1

7. D-fructose 6-phosphate phosphatase (F6PP)
   D-Fructose 6-phosphate + H2O → D-Fructose + Phosphate  (cytosol)
   Genes: WP_062304118.1

8. Hexokinase (D-fructose:ATP) (HEX7), EC 2.7.1.4
   ATP + D-Fructose → ADP + D-Fructose 6-phosphate + H+  (cytosol)
   Genes: WP_062301910.1

9. Mannose-6-phosphate isomerase (MAN6PI), EC 5.3.1.8
   D-Mannose 6-phosphate ⇌ D-Fructose 6-phosphate  (cytosol)
   Genes: WP_062301646.1 or WP_062304699.1

10. Xylose isomerase (XYLI2), EC 5.3.1.5
   D-Glucose ⇌ D-Fructose  (cytosol)
   Genes: WP_062307830.1

11. Alcohol dehydrogenase (glycerol) (ALCD19), EC 1.1.1.72
   D-Glyceraldehyde + H+ + Nicotinamide adenine dinucleotide - reduced ⇌ Glycerol + Nicotinamide adenine dinucleotide  (cytosol)

12. Glycerol kinase (GLYK), EC 2.7.1.30
   ATP + Glycerol → ADP + Glycerol 3-phosphate + H+  (cytosol)
   Genes: WP_062301114.1

13. Glycerol-3-phosphate dehydrogenase (NADP) (G3PD2), EC 1.1.1.94
   Glycerol 3-phosphate + Nicotinamide adenine dinucleotide phosphate ⇌ Dihydroxyacetone phosphate + H+ + Nicotinamide adenine dinucleotide phosphate - reduced  (cytosol)
   Genes: WP_062303989.1

14. Alkaline phosphatase (ALKP), EC 3.1.3.2
   Dihydroxyacetone phosphate + H2O → Dihydroxyacetone + Phosphate  (cytosol)
   Genes: WP_062302935.1

15. Glycerol-3-phosphatase (G3PT), EC 3.1.3.21
   Glycerol 3-phosphate + H2O → Glycerol + Phosphate  (cytosol)
   Genes: WP_062303698.1 or WP_062304118.1

16. Allantoate amidohydrolase (ALLTAMH), EC 3.5.3.9
   Allantoate + 2 H+ + 2 H2O → CO2 + 2 Ammonium + (-)-Ureidoglycolate  (cytosol)
   Genes: WP_062302379.1

17. L-arabinose isomerase (ARAI), EC 5.3.1.4
   L-Arabinose ⇌ L-Ribulose  (cytosol)
   Genes: WP_062304742.1

18. L-ribulokinase (L-ribulose) (RBK_L1), EC 2.7.1.16
   ATP + L-Ribulose → ADP + H+ + L-Ribulose 5-phosphate  (cytosol)
   Genes: WP_062302841.1

19. L-ribulose-phosphate 4-epimerase (RBP4E), EC 5.1.3.4
   L-Ribulose 5-phosphate ⇌ D-Xylulose 5-phosphate  (cytosol)
   Genes: WP_062304741.1

20. Arginine deiminase (ARGDr), EC 3.5.3.6
   L-Arginine + H2O → L-Citrulline + Ammonium  (cytosol)
   Genes: WP_062301012.1

21. 3,5-cyclic-nucleotide phosphodiesterase (CDGUNPD)
   H2O + Cyclic diguanosine monophosphate → H+ + 5-Phosphoguanylyl(3->5)guanosine  (cytosol)
   Genes: WP_062299823.1 or WP_062304092.1 or WP_062305660.1 or WP_082105360.1 or WP_082105361.1

22. Cytidine hydrolase (CYTDH), EC 3.2.2.8
   Cytidine + H2O → Cytosine + D-Ribose  (cytosol)
   Genes: WP_062304335.1

23. Ribokinase (RBK), EC 2.7.1.15
   ATP + D-Ribose → ADP + H+ + Alpha-D-Ribose 5-phosphate  (cytosol)
   Genes: WP_062303718.1 or WP_082105371.1 or WP_082105545.1

24. Ribose 5-phosphate phosphatase (R5PP)
   H2O + Alpha-D-Ribose 5-phosphate → Phosphate + D-Ribose  (cytosol)
   Genes: WP_062304118.1

25. Deoxyribokinase (DRBK), EC 2.7.1.15
   ATP + Deoxyribose → 2-Deoxy-D-ribose 5-phosphate + ADP + H+  (cytosol)
   Genes: WP_082105371.1

26. Deoxyribose-phosphate aldolase (DRPA), EC 4.1.2.4
   2-Deoxy-D-ribose 5-phosphate → Acetaldehyde + Glyceraldehyde 3-phosphate  (cytosol)
   Genes: WP_062302074.1

27. Fructose-1-phosphate kinase (FRUK), EC 2.7.1.56
   ATP + D-Fructose 1-phosphate → ADP + D-Fructose 1,6-bisphosphate + H+  (cytosol)
   Genes: WP_062301848.1

28. A-galactosidase (melibiose) (GALS3), EC 3.2.1.22
   H2O + Melibiose → D-Galactose + D-Glucose  (cytosol)
   Genes: WP_062307370.1

29. Galactokinase (GALKr), EC 2.7.1.6
   ATP + D-Galactose ⇌ ADP + Alpha-D-Galactose 1-phosphate + H+  (cytosol)
   Genes: WP_082105440.1

30. Hydroxypyruvate reductase (NADH) (HPYRRx), EC 1.1.1.81
   H+ + Hydroxypyruvate + Nicotinamide adenine dinucleotide - reduced → (R)-Glycerate + Nicotinamide adenine dinucleotide  (cytosol)
   Genes: WP_062304920.1

31. Hydroxypyruvate reductase (NADPH) (HPYRRy), EC 1.1.1.81
   H+ + Hydroxypyruvate + Nicotinamide adenine dinucleotide phosphate - reduced → (R)-Glycerate + Nicotinamide adenine dinucleotide phosphate  (cytosol)
   Genes: WP_062304920.1

32. Ketoinositol reductase (INOSR)
   Myo-Inositol + Nicotinamide adenine dinucleotide phosphate ⇌ H+ + Nicotinamide adenine dinucleotide phosphate - reduced + 2-Inosose  (cytosol)
   Genes: WP_062304961.1

33. B-galactosidase (LACZ), EC 3.2.1.23
   H2O + Lactose → D-Galactose + D-Glucose  (cytosol)
   Genes: WP_062302594.1 or WP_062304284.1 or WP_082105380.1

34. B-galactosidase (LACZpp), EC 3.2.1.23
   H2O + Lactose → D-Galactose + D-Glucose  (periplasm)
   Genes: WP_082105380.1

35. 2-Oxobutanoate formate lyase (OBTFL), EC 2.3.1.54
   2-Oxobutanoate + Coenzyme A → Formate + Propanoyl-CoA  (cytosol)
   Genes: WP_062302182.1 or (WP_062302182.1 and WP_062302185.1)

36. 2-methylcitrate synthase (MCITS), EC 2.3.3.5
   H2O + Oxaloacetate + Propanoyl-CoA → 2-Methylcitrate + Coenzyme A + H+  (cytosol)

37. 2-methylcitrate dehydratase (MCITD), EC 4.2.1.79
   2-Methylcitrate → Cis-2-Methylaconitate + H2O  (cytosol)
   Genes: WP_062303710.1

38. 2-methylisocitrate dehydratase (MICITDr), EC 4.2.1.99
   Cis-2-Methylaconitate + H2O ⇌ Methylisocitrate  (cytosol)

39. Methylisocitrate lyase (MCITL2), EC 4.1.3.30
   Methylisocitrate ⇌ Pyruvate + Succinate  (cytosol)
   Genes: WP_062303709.1

40. Phosphate acetyltransferase (PTA2), EC 2.3.1.8
   Phosphate + Propanoyl-CoA → Coenzyme A + Propanoyl phosphate  (cytosol)

41. Propionate kinase (PPAKr), EC 2.7.2.15
   ADP + Propanoyl phosphate ⇌ ATP + Propionate (n-C3:0)  (cytosol)
   Genes: WP_062303436.1

42. 2-oxopent-4-enoate hydratase (OP4ENH), EC 4.2.1.80
   H2O + 2-Oxopent-4-enoate → 4-Hydroxy-2-oxopentanoate  (cytosol)

43. 4-hydroxy-2-oxopentanoate aldolase (HOPNTAL), EC 4.1.3.39
   4-Hydroxy-2-oxopentanoate → Acetaldehyde + Pyruvate  (cytosol)

44. Phosphoglycolate phosphatase (PGLYCP), EC 3.1.3.18
   2-Phosphoglycolate + H2O → Glycolate + Phosphate  (cytosol)
   Genes: WP_062303742.1

45. Phosphoglucomutase (PGMT), EC 5.4.2.5
   D-Glucose 1-phosphate ⇌ D-Glucose 6-phosphate  (cytosol)
   Genes: WP_062304114.1 or WP_062307062.1

46. Alpha,alpha-trehalose-phosphate synthase (UDP-forming) (TRE6PS), EC 2.4.1.15
   D-Glucose 6-phosphate + UDPglucose → H+ + Alpha,alpha'-Trehalose 6-phosphate + UDP  (cytosol)

47. Trehalose-6-phosphate hydrolase (TRE6PH), EC 3.2.1.93
   H2O + Alpha,alpha'-Trehalose 6-phosphate → D-Glucose 6-phosphate + D-Glucose  (cytosol)
   Genes: WP_062307735.1

48. Phosphomannomutase (PMANM), EC 5.4.2.8
   D-Mannose 1-phosphate ⇌ D-Mannose 6-phosphate  (cytosol)
   Genes: WP_062302078.1 or WP_062302781.1 or WP_062303342.1

49. Mannose 6-phosphate phosphatase (MN6PP)
   H2O + D-Mannose 6-phosphate → D-Mannose + Phosphate  (cytosol)
   Genes: WP_062304118.1 or WP_062307275.1

50. Hexokinase (D-mannose:ATP) (HEX4), EC 2.7.1.7
   ATP + D-Mannose → ADP + H+ + D-Mannose 6-phosphate  (cytosol)

51. Sucrose hydrolyzing enzyme (SUCR), EC 3.2.1.48
   H2O + Sucrose → D-Fructose + D-Glucose  (cytosol)
   Genes: WP_062307735.1

52. UDPglucose 4-epimerase (UDPG4E), EC 5.1.3.2
   UDPglucose ⇌ UDPgalactose  (cytosol)
   Genes: WP_062303724.1 or WP_062304739.1 or WP_082105388.1 or WP_082105394.1

53. Uridine hydrolase (URIH), EC 3.2.2.3
   H2O + Uridine → D-Ribose + Uracil  (cytosol)
   Genes: WP_062304335.1

54. Xylose isomerase (XYLI1), EC 5.3.1.5
   D-Xylose ⇌ D-Xylulose  (cytosol)
   Genes: WP_062307830.1

55. Xylulokinase (XYLK), EC 2.7.1.17
   ATP + D-Xylulose → ADP + H+ + D-Xylulose 5-phosphate  (cytosol)
   Genes: WP_062307824.1

56. Amylomaltase (maltotriose) (AMALT1), EC 2.4.1.25
   Maltose + Maltotriose → D-Glucose + Maltotetraose  (cytosol)
   Genes: WP_062307686.1

57. Amylomaltase (maltotetraose) (AMALT2), EC 2.4.1.25
   Maltose + Maltotetraose → D-Glucose + Maltopentaose  (cytosol)
   Genes: WP_062307686.1

58. Amylomaltase (maltopentaose) (AMALT3), EC 2.4.1.25
   Maltose + Maltopentaose → D-Glucose + Maltohexaose  (cytosol)
   Genes: WP_062307686.1

59. Amylomaltase (maltohexaose) (AMALT4), EC 2.4.1.25
   Maltose + Maltohexaose → D-Glucose + Maltoheptaose  (cytosol)
   Genes: WP_062307686.1

60. Maltodextrin glucosidase (maltoheptaose) (MLTG5), EC 3.2.1.20
   H2O + Maltoheptaose → D-Glucose + Maltohexaose  (cytosol)
   Genes: WP_062307370.1 or WP_062307735.1

61. Maltodextrin glucosidase (maltohexaose) (MLTG4), EC 3.2.1.20
   H2O + Maltohexaose → D-Glucose + Maltopentaose  (cytosol)
   Genes: WP_062307370.1 or WP_062307735.1

62. Maltodextrin glucosidase (maltopentaose) (MLTG3), EC 3.2.1.74
   H2O + Maltopentaose → D-Glucose + Maltotetraose  (cytosol)
   Genes: WP_062307370.1 or WP_062307735.1

63. Maltodextrin glucosidase (maltotetraose) (MLTG2)
   H2O + Maltotetraose → D-Glucose + Maltotriose  (cytosol)
   Genes: WP_062303837.1 or WP_062307370.1 or WP_062307735.1

64. Maltodextrin glucosidase (maltotriose) (MLTG1), EC 3.2.1.20
   H2O + Maltotriose → D-Glucose + Maltose  (cytosol)
   Genes: WP_062303837.1 or WP_062307370.1 or WP_062307735.1

65. Maltose trehalose isomerase (MTI), EC 5.4.99.16
   Trehalose ⇌ Maltose  (cytosol)

66. Maltooligosyltrehalose synthase (maltotetraose) (MOTS1)
   Maltotetraose → Maltosyltrehalose  (cytosol)

67. Maltooligosyltrehalose trehalohydrolase (maltosyltrehalose) (MOTH1)
   H2O + Maltosyltrehalose → Maltose + Trehalose  (cytosol)
   Genes: WP_062306070.1

68. Maltooligosyltrehalose synthase (maltopentaose) (MOTS2)
   Maltopentaose → Maltotriosyltrehalose  (cytosol)

69. Maltooligosyltrehalose trehalohydrolase (maltotriosyltrehalose) (MOTH2)
   H2O + Maltotriosyltrehalose → Maltotriose + Trehalose  (cytosol)
   Genes: WP_062306070.1

70. Maltooligosyltrehalose synthase (maltohexaose) (MOTS3)
   Maltohexaose → Maltotetraosyltrehalose  (cytosol)

71. Maltooligosyltrehalose trehalohydrolase (maltotetraosyltrehalose) (MOTH3)
   H2O + Maltotetraosyltrehalose → Maltotetraose + Trehalose  (cytosol)
   Genes: WP_062306070.1

72. Maltooligosyltrehalose synthase (maltoheptaose) (MOTS4)
   Maltoheptaose → Maltopentaosyltrehalose  (cytosol)

73. Maltooligosyltrehalose trehalohydrolase (maltopentaosyltrehalose) (MOTH4)
   H2O + Maltopentaosyltrehalose → Maltopentaose + Trehalose  (cytosol)
   Genes: WP_062306070.1

Genes: WP_062304920.1, WP_082105442.1, WP_062305113.1, WP_062302935.1, WP_062302379.1, WP_062307686.1, WP_062304742.1, WP_062301012.1, WP_062299823.1, WP_062304092.1, WP_062305660.1, WP_082105360.1, WP_082105361.1, WP_062304335.1, WP_082105371.1, WP_062302074.1, WP_062304118.1, WP_062301848.1, WP_062303989.1, WP_062303698.1, WP_062305110.1, WP_082105440.1, WP_062307370.1, WP_062301114.1, WP_062303796.1, WP_062301910.1, WP_062304961.1, WP_062302594.1, WP_062304284.1, WP_082105380.1, WP_062301646.1, WP_062304699.1, WP_062303710.1, WP_062303709.1, WP_062303837.1, WP_062307735.1, WP_062307275.1, WP_062306070.1, WP_062302182.1, WP_062302185.1, WP_062303742.1, WP_062304114.1, WP_062307062.1, WP_062302078.1, WP_062302781.1, WP_062303342.1, WP_062303436.1, WP_062303718.1, WP_082105545.1, WP_062302841.1, WP_062304741.1, WP_062303724.1, WP_062304739.1, WP_082105388.1, WP_082105394.1, WP_062307830.1, WP_062307824.1